EMBL GEMs Halomonas ilicicola DSM 19980: Methionine Metabolism
Organism: Halomonas ilicicola DSM 19980
13 reactions and 13 genes.
The model file names no subsystems; reactions are grouped by the subsystem or pathway that their identifiers have in BiGG, VMH, KEGG or MetaCyc, so a group may be only a fragment of its pathway.

reaction | equation | compartment | EC | gene rule | PMID
Cystathionine b-lyase | L-Cystathionine + H2O -> L-Homocysteine + Ammonium + Pyruvate | cytosol | 4.4.1.8 | WP_072825186.1 | -
Adenosylhomocysteinase | S-Adenosyl-L-homocysteine + H2O <-> Adenosine + L-Homocysteine | cytosol | 3.3.1.1 | WP_072823408.1 | -
Methionine synthase | 5-Methyltetrahydrofolate + L-Homocysteine -> H+ + L-Methionine + 5,6,7,8-Tetrahydrofolate | cytosol | 2.1.1.13 | WP_072821262.1 | -
Methionine adenosyltransferase | ATP + H2O + L-Methionine -> S-Adenosyl-L-methionine + Phosphate + Diphosphate | cytosol | 2.5.1.6 | WP_072823413.1 | -
Cytosine 5 methyltransferase | S-Adenosyl-L-methionine + Cytosine <-> S-Adenosyl-L-homocysteine + H+ + 5-Methylcytosine | cytosol | 2.1.1.37 | - | -
Methionine g lyase | H2O + L-Methionine -> 2-Oxobutanoate + Ammonium + Methanethiol | cytosol | 4.4.1.11 | WP_072823604.1 | -
Methionine oxidation (spontaneous) | Hydrogen peroxide + L-Methionine -> H2O + L-Methionine Sulfoxide | cytosol | - | none (spontaneous) | -
L-methionine-S-oxide reductase | L-Methionine Sulfoxide + Reduced thioredoxin -> H2O + L-Methionine + Oxidized thioredoxin | cytosol | 1.8.4.14 | (WP_072821216.1 and WP_072821839.1) or (WP_072821216.1 and WP_072825184.1) | -
Methionine oxidation 2 (spontaneous) | Hydrogen peroxide + L-Methionine -> H2O + L-methionine-R-sulfoxide | cytosol | - | none (spontaneous) | -
L-methionine-R-sulfoxide reductase | L-methionine-R-sulfoxide + Reduced thioredoxin -> H2O + L-Methionine + Oxidized thioredoxin | cytosol | 1.8.4.14 | WP_072818846.1 or (WP_072821665.1 and WP_072821839.1) or (WP_072821665.1 and WP_072825184.1) | -
METS | 5-Methyltetrahydrofolate + L-Homocysteine -> L-Methionine + 5,6,7,8-Tetrahydrofolate | cytosol | 2.1.1.13 | WP_072821262.1 | -
Homoserine O trans acetylase | Acetyl-CoA + L-Homoserine <-> Coenzyme A + O Acetyl L homoserine | cytosol | 2.3.1.31 | WP_072823002.1 and WP_072823004.1 | -
O acetylhomoserine  thiol  lyase | Hydrogen sulfide + O Acetyl L homoserine -> Acetate + H+ + L-Homocysteine | cytosol | 2.5.1.49 | WP_072821961.1 | -

Genes: WP_072823408.1, WP_072821961.1, WP_072825186.1, WP_072823002.1, WP_072823004.1, WP_072823413.1, WP_072823604.1, WP_072821262.1, WP_072821216.1, WP_072821839.1, WP_072825184.1, WP_072818846.1, WP_072821665.1